Organism: Kribbella italica. Proteins placed by automatic annotation (unreviewed entries).

Other members. Genes: HDA39_001272 (A0A7W9J436)

Pathway: methylamine degradation (one-carbon metabolism) in Kribbella italica.
